Organism: Acinetobacter genomosp. 33YU. Proteins placed by automatic annotation (unreviewed entries).

Sub-pathway: isopentenyl diphosphate from 1-deoxy-D-xylulose 5-phosphate
Step 1 of 6: 1-deoxy-D-xylulose-5-phosphate reductoisomerase (EC 1.1.1.267). Genes: dxr (AC058_09830, A0A1V2UVR7)
  2-C-methyl-D-erythritol 4-phosphate + NADP(+) = 1-deoxy-D-xylulose 5-phosphate + NADPH + H(+) [RHEA:13717]
Step 2 of 6: 2-C-methyl-D-erythritol 4-phosphate cytidylyltransferase (EC 2.7.7.60). Genes: ispD (AC058_09410, A0A1V2UVI2)
  2-C-methyl-D-erythritol 4-phosphate + CTP + H(+) = 4-CDP-2-C-methyl-D-erythritol + diphosphate [RHEA:13429]
Step 3 of 6: 4-(cytidine 5'-diphospho)-2-C-methyl-D-erythritol kinase (EC 2.7.1.148). Genes: ispE (AC058_16835, A0A1V2URZ5)
  4-CDP-2-C-methyl-D-erythritol + ATP = 4-CDP-2-C-methyl-D-erythritol 2-phosphate + ADP + H(+) [RHEA:18437]
Step 4 of 6: 2-C-methyl-D-erythritol 2,4-cyclodiphosphate synthase (EC 4.6.1.12). Genes: ispF (AC058_09885, A0A1V2UWX2)
  4-CDP-2-C-methyl-D-erythritol 2-phosphate = 2-C-methyl-D-erythritol 2,4-cyclic diphosphate + CMP [RHEA:23864]
Step 5 of 6: (E)-4-hydroxy-3-methylbut-2-enyl-diphosphate synthase (flavodoxin) (EC 1.17.7.3). Genes: ispG (AC058_07830, A0A1V2UXY9)
  (2E)-4-hydroxy-3-methylbut-2-enyl diphosphate + oxidized [flavodoxin] + H2O + 2 H(+) = 2-C-methyl-D-erythritol 2,4-cyclic diphosphate + reduced [flavodoxin] [RHEA:43604]
Step 6 of 6: 4-hydroxy-3-methylbut-2-enyl diphosphate reductase (EC 1.17.7.4). Genes: ispH (AC058_06670, A0A1V2UZU0)
  isopentenyl diphosphate + 2 oxidized [2Fe-2S]-[ferredoxin] + H2O = (2E)-4-hydroxy-3-methylbut-2-enyl diphosphate + 2 reduced [2Fe-2S]-[ferredoxin] + 2 H(+) [RHEA:24488]
  dimethylallyl diphosphate + 2 oxidized [2Fe-2S]-[ferredoxin] + H2O = (2E)-4-hydroxy-3-methylbut-2-enyl diphosphate + 2 reduced [2Fe-2S]-[ferredoxin] + 2 H(+) [RHEA:24825]

Pathway: isopentenyl diphosphate biosynthesis via DXP pathway (isoprenoid biosynthesis) in Acinetobacter genomosp. 33YU.
